One subsystem of Minicystis-rosea (paromita98/RECONSTRUCTION-OF-GENOME-SCALE-METABOLIC-MODEL), a genome-scale metabolic model of Minicystis rosea: 7 reactions.

1. Acetamide amidohydrolase, EC 3.5.1.4
   H2O + Acetamide => NH3 + Acetate  (cytosol)
   KEGG R00321; MetaNetX MNXR95815

2. 2-phenylacetamide amidohydrolase, EC 3.5.1.4
   H+ + H2O + 2-Phenylacetamide => NH3 + PACT  (cytosol)
   KEGG R02540; MetaNetX MNXR95813

3. Indole-3-acetamide amidohydrolase, EC 3.5.1.4
   H2O + Indole-3-acetamide => NH3 + Indoleacetate  (cytosol)
   KEGG R03096; MetaNetX MNXR95814

4. 4-Guanidinobutanamide amidohydrolase, EC 3.5.1.4
   H2O + 4-Guanidinobutanamide => NH3 + 4-Guanidinobutanoate  (cytosol)
   KEGG R03180; MetaNetX MNXR95812

5. AMID5, EC 3.5.1.4
   H2O + Acrylamide => NH3 + Acrylate  (cytosol)
   KEGG R05551; MetaNetX MNXR95816

6. Acylamide aminohydrolase, EC 3.5.1.4
   H2O + Benzamide => NH3 + Benzoate  (cytosol)
   KEGG R05590; MetaNetX MNXR109702

7. Monocarboxylic acid amide amidohydrolase, EC 3.5.1.4
   H2O + Monocarboxylic acid amide => NH3 + Carboxylic acid  (cytosol)
   KEGG R03909; MetaNetX MNXR108518

Subsystem: acrylonitrile degradation I